Organism: Nocardioides jishulii. Proteins placed by automatic annotation (unreviewed entries).

Sub-pathway: dUMP from dCTP
Step 1 of 1: dCTP deaminase (dUMP-forming) (EC 3.5.4.30). Genes: dcd (FC770_01490, A0A4U2YTB2)
  dCTP + 2 H2O = dUMP + NH4(+) + diphosphate [RHEA:19205]

Sub-pathway: dUMP from dCTP (dUTP route)
Step 2 of 2: dUTP diphosphatase (EC 3.6.1.23). Genes: dut (FC770_13415, A0A4U2YMC1)
  dUTP + H2O = dUMP + diphosphate + H(+) [RHEA:10248]

Pathway: dUMP biosynthesis (pyrimidine metabolism) in Nocardioides jishulii.
